Glycine biosynthesis in Duganella rivi

Class: Amino-acid biosynthesis. Proteins placed by automatic annotation (unreviewed entries).

Sub-pathway: glycine from L-serine
Step 1 of 1: glycine hydroxymethyltransferase (EC 2.1.2.1). Genes: glyA (GTP45_15825, A0A7X4KDC3)
  (6R)-5,10-methylene-5,6,7,8-tetrahydrofolate + glycine + H2O = (6S)-5,6,7,8-tetrahydrofolate + L-serine [RHEA:15481]
